A KEGG organism pathway
Organism: Aliivibrio salmonicida (Prokaryotes > Bacteria > other Gammaproteobacteria > Aliivibrio)
Derived from the reference map by orthology, which does not show that the pathway is active here.

Reactions
- Succinate + Quinone => Fumarate + Hydroquinone. Quinone + Succinate <=> Hydroquinone + Fumarate (R02164, EC 1.3.5.1). Catalysed by succinate dehydrogenase flavoprotein subunit: sdhA (VSAL_I0844); succinate dehydrogenase iron-sulfur subunit: sdhB (VSAL_I0845); succinate dehydrogenase cytochrome b subunit: sdhC (VSAL_I0842); succinate dehydrogenase membrane anchor subunit: sdhD (VSAL_I0843); succinate dehydrogenase flavoprotein subunit: VSAL_I2788; succinate dehydrogenase iron-sulfur subunit: frdB (VSAL_I2789); succinate dehydrogenase subunit C: frdC (VSAL_I2790); succinate dehydrogenase subunit D: frdD (VSAL_I2791).

Other genes on the map
- ctaD (VSAL_I1563): cytochrome c oxidase subunit 1 [K00404; EC 7.1.1.9]
- fixO (VSAL_I1564): cytochrome c oxidase cbb3-type subunit II [K00405]
- VSAL_I2662: ubiquinol-cytochrome c reductase iron-sulfur subunit (rieske iron-sulfur protein) [K00411; EC 7.1.1.8]
- petB (VSAL_I2661): ubiquinol-cytochrome c reductase cytochrome b subunit [K00412]
- VSAL_I2660: ubiquinol--cytochrome c reductase, cytochrome C1 [K00413]
- VSAL_I1892: putative membrane protein [K00424; EC 7.1.1.7]
- cydA (VSAL_I1890): cytochrome d ubiquinol oxidase subunit I [K00425; EC 7.1.1.7]
- cydB (VSAL_I1891): cytochrome d ubiquinol oxidase subunit II [K00426; EC 7.1.1.7]
- atpB (VSAL_I3065): F-type H+-transporting ATPase subunit a [K02108]
- atpF (VSAL_I3063): F-type H+-transporting ATPase subunit b [K02109]
- atpE (VSAL_I3064): F-type H+-transporting ATPase subunit c [K02110]
- atpA (VSAL_I3061): ATP synthase alpha subunit [K02111; EC 7.1.2.2, 7.2.2.1]
- atpD (VSAL_I3059): ATP synthase beta chain [K02112; EC 7.1.2.2, 7.2.2.1]
- atpH (VSAL_I3062): F-type H+-transporting ATPase subunit delta [K02113]
- atpC (VSAL_I3058): F-type H+-transporting ATPase subunit epsilon [K02114]
- atpG (VSAL_I3060): F-type H+-transporting ATPase subunit gamma [K02115]
- cyoE (VSAL_II0159): protoheme IX farnesyltransferase (cytochrome o ubiquinol oxidase C subunit IV) [K02257; EC 2.5.1.141]
- cyoA (VSAL_II0163): cytochrome o ubiquinol oxidase subunit II (ubiquinol oxidase subunit 2 precursor) [K02297; EC 7.1.1.3]
- cyoC (VSAL_II0161): cytochrome o ubiquinol oxidase subunit III [K02299]
- cyoD (VSAL_II0160): cytochrome o ubiquinol oxidase subunit IV [K02300]
- ndh (VSAL_I1311): NADH dehydrogenase [K03885; EC 1.6.5.9]
- ndh (VSAL_I2821): NADH dehydrogenase [K03885; EC 1.6.5.9]
- ppaC (VSAL_II0738): manganese-dependent inorganic pyrophosphatase [K15986; EC 3.6.1.1]

This pathway is Oxidative phosphorylation - Aliivibrio salmonicida.
KEGG pathway vsa00190
Class: Metabolism > Energy metabolism

Modules complete in this genome
- Fumarate reductase, prokaryotes (M00150)
- Cytochrome c oxidase, cbb3-type (M00156)
- Cytochrome bd ubiquinol oxidase (M00153)
- Succinate dehydrogenase, prokaryotes (M00149)
- Cytochrome bc1 complex respiratory unit (M00151)
- F-type ATPase, prokaryotes and chloroplasts (M00157)
